Organism: Drosophila melanogaster

Inferred computationally, by protein orthology, from the curated human pathway; names of forms and residue numbers follow that pathway's proteins.

Steps in order:

1. ERBB4 binds NRGs or EGF-like ligands
Equation: HER4 [plasma membrane] + 3 vn(20-241) [extracellular region] → NRGs/EGFLs:ERBB4 [plasma membrane]
Where:
  HER4 = any of HER4 CYT-1 isoforms, ERBB4 JM-A CYT-2 isoform (Egfr)
  HER4 CYT-1 isoforms = any of ERBB4 JM-A CYT-1 isoform (Egfr), ERBB4 JM-B CYT-1 isoform (Egfr)
  NRGs/EGFLs:ERBB4 = any of NRGs/EGF-like ligands:ERBB4jmAcyt2, NRGs/EGF-like ligands:ERBB4jmAcyt1, NRGs/EGF-like ligands:ERBB4jmBcyt1
  NRGs/EGF-like ligands:ERBB4jmAcyt2 = complex of ERBB4 JM-A CYT-2 isoform (Egfr), vn(20-241)
  NRGs/EGF-like ligands:ERBB4jmAcyt1 = complex of vn(20-241), ERBB4 JM-A CYT-1 isoform (Egfr)
  NRGs/EGF-like ligands:ERBB4jmBcyt1 = complex of ERBB4 JM-B CYT-1 isoform (Egfr), vn(20-241)
PMID: 9135143, 7565730, 9275162, 17545517, 9168115, 7929212, 9556621
Next: step 5, step 4, step 2

2. Homodimerization of ERBB4
Equation: 2 NRGs/EGFLs:ERBB4 → ERBB4 homodimers
Compartment: plasma membrane
Where:
  ERBB4 homodimers = any of ERBB4cyt1 homodimers, ERBB4jmAcyt2 homodimer
  ERBB4cyt1 homodimers = any of ERBB4jmAcyt1 homodimer, ERBB4jmBcyt1 homodimer
  ERBB4jmAcyt1 homodimer = complex of 2 NRGs/EGF-like ligands:ERBB4jmAcyt1
  ERBB4jmBcyt1 homodimer = complex of 2 NRGs/EGF-like ligands:ERBB4jmBcyt1
  ERBB4jmAcyt2 homodimer = complex of 2 NRGs/EGF-like ligands:ERBB4jmAcyt2
PMID: 10867024
Next: step 3

3. Trans-autophosphorylation of ERBB4 homodimers
Equation: 16 ATP [cytosol] + ERBB4 homodimers [plasma membrane] → p-ERBB4 homodimers [plasma membrane] + 16 ADP [cytosol]
Enzyme or catalyst: ERBB4 homodimers [plasma membrane], protein tyrosine kinase activity (EC 2.7.10.2)
Where:
  p-ERBB4 homodimers = any of p-ERBB4jmAcyt2 homodimer, p-ERBB4cyt1 homodimers
  p-ERBB4jmAcyt2 homodimer = complex of 2 NRGs/EGF-like ligands:p-ERBB4cyt2
  NRGs/EGF-like ligands:p-ERBB4cyt2 = complex of p-Y1172,Y1226-ERBB4 JM-A CYT-2 isoform (Egfr), vn(20-241)
  p-Y1172,Y1226-ERBB4 JM-A CYT-2 isoform (Egfr): with O4'-phospho-L-tyrosine at 1172, O4'-phospho-L-tyrosine at 1226
  p-ERBB4cyt1 homodimers = any of p-ERBB4jmAcyt1, p-ERBB4jmBcyt1
  p-ERBB4jmAcyt1 = complex of 2 NRGs/EGF-like ligands:P-ERBB4jmAcyt1
  NRGs/EGF-like ligands:P-ERBB4jmAcyt1 = complex of p-Y1056,Y1188,Y1242-ERBB4 JM-A CYT-1 isoform (Egfr), vn(20-241)
  p-Y1056,Y1188,Y1242-ERBB4 JM-A CYT-1 isoform (Egfr): with O4'-phospho-L-tyrosine at 1056, O4'-phospho-L-tyrosine at 1188, O4'-phospho-L-tyrosine at 1242
  p-ERBB4jmBcyt1 = complex of 2 NRGs/EGF-like ligands:P-ERBB4jmBcyt1
  NRGs/EGF-like ligands:P-ERBB4jmBcyt1 = complex of p-Y1046,Y1178,Y1232-ERBB4 JM-B CYT-1 isoform (Egfr), vn(20-241)
  p-Y1046,Y1178,Y1232-ERBB4 JM-B CYT-1 isoform (Egfr): with O4'-phospho-L-tyrosine at 1046, O4'-phospho-L-tyrosine at 1178, O4'-phospho-L-tyrosine at 1232
PMID: 8617750, 18721752, 25330739, 21441918
Leads on, in another pathway, to: SHC1 binds P-ERBB4 isoform dimers

4. ERBB4 forms heterodimers with ERBB3
Equation: NRG1/2:ERBB3 + NRGs/EGFLs:ERBB4 → ERBB4:ERBB3 heterodimer
Compartment: plasma membrane
Where:
  NRG1/2:ERBB3 = complex of vn(112-404), ERBB3-1 (Egfr)
  ERBB4:ERBB3 heterodimer = complex of NRG1/2:ERBB3, NRGs/EGFLs:ERBB4
PMID: 7565730
Follows, from another pathway: ERBB3 binds neuregulins

5. ERBB4 forms heterodimers with EGFR
Equation: EGFR:EGF-like ligands + NRGs/EGFLs:ERBB4 → ERBB4:EGFR heterodimer
Compartment: plasma membrane
Where:
  EGFR:EGF-like ligands = complex of cue(971-1023), EGFR
  ERBB4:EGFR heterodimer = complex of EGFR:EGF-like ligands, NRGs/EGFLs:ERBB4
PMID: 7565730, 8617750, 25140053
Follows, from another pathway: EGFR binds EGF ligand

Participating genes (sub-pathways included) (25): ERR, Egfr, Nct, Nedd4, Pi3K21B, Psn, Ras85D, RpL40, RpS27A, Shc, Sos, Stat92E, Su(dx), Ubi-p5E, Ubi-p63E, Wwox, aph-1, cue, drk, eg, kni, knrl, pen-2, vn, yki

These steps make up the pathway: Signaling by ERBB4
Reactome R-DME-1236394

Part of: Signaling by Receptor Tyrosine Kinases
Child pathways:
- SHC1 events in ERBB4 signaling
- Downregulation of ERBB4 signaling
- PI3K events in ERBB4 signaling
- Nuclear signaling by ERBB4

PMID: 9135143, 12869563, 16912174, 19047365, 17018285, 24374327, 25451196, 16729043, 16061658, 12114214, 10867024, 10722704, 7565730, 24218551, 27641496, 16778220, 9275162, 16914727, 9168115, 8617750, 14973552, 9556621, 10508857, 25501036, 27189883, 18653779, 20858735, 17545517, 1706616, 7929212, 24050403, 24829397, 8665853, 11679632, 15023535, 17463226, 26318331, 16978839, 26535009, 15985438, 22308027, 18721752, 22186019, 10744726, 15534001, 12807903, 19193720